Coenzyme metabolism > tetrapyrrol biosynthesis > 5-aminolevulinic acid formation > glutamyl-tRNA synthetase (GluRS)
Hordeum vulgare, MapMan bin assignment (PLAZA 5.0)

Identifier: 7.12.1.1
Parent bin: Coenzyme metabolism > tetrapyrrol biosynthesis > 5-aminolevulinic acid formation

Genes assigned to this bin (1):
- Horvu_MOREX_6H01G080000
